One subsystem of 1389922.10 (emmamglass/ProbioticsAndWomensHealth), a genome-scale metabolic model of Achromobacter mucicolens: 5 reactions and 10 genes.
The model file names no subsystems; reactions are grouped by the subsystem or pathway that their identifiers have in BiGG, VMH, KEGG or MetaCyc, so a group may be only a fragment of its pathway.
Identifiers like sbg:SBG_0685 are KEGG genes, often of other species, which seem to stand in for this genome's matching genes.

1. S-Adenosyl-L-Methionine:Malonyl-Coa O-Methyltransferase, EC 2.1.1.197
   S-Adenosyl-L-methionine + Malonyl-CoA ⇌ Malonyl-CoA methyl ester + S-Adenosyl-homocysteine  (cytosol)
   Genes: sbg:SBG_0685 or vin:AKJ08_2397 or bmq:BMQ_3717 or ais:BUW96_23745 or sod:Sant_2733

2. Pimelyl-[Acyl-Carrier Protein] Methyl Ester Hydrolase, EC 3.1.1.85
   O-[S-(6-methoxycarbonylhexanoyl)pantetheine-4'-phosphoryl]-L-serine(1-) residue + H2O ⇌ 7-Hydroxy-7-oxoheptanoyl-[acyl-carrier protein] + Methanol  (cytosol)
   Genes: gsu:GSU2628 or gme:Gmet_0843

3. 7,8-Diaminononanoate:carbon-dioxide cyclo-ligase, EC 6.3.3.3
   7-8-Diaminononanoate + ATP + CO2 → Dethiobiotin + ADP + Phosphate + 3 H+  (cytosol)
   Genes: sgl:SG1466

4. Biotin:CoA ligase (AMP-forming), EC 6.2.1.11, 6.3.4.10, 6.3.4.11
   BIOT + ATP → Biotinyl-5-AMP + PPi  (cytosol)
   Genes: axy:AXYL_06277 or wci:WS105_0555

5. Biotinyl-5'-AMP:apo-[carboxylase] ligase (AMP-forming), EC 6.3.4.10, 6.3.4.11, 6.3.4.15
   Apo-[carboxylase] + Biotinyl-5-AMP ⇌ AMP + 2 H+ + Holo-[carboxylase]  (cytosol)
   Genes: axy:AXYL_06277 or wci:WS105_0555

Subsystem: Biotin metabolism